Organism: Lactuca sativa
Source: MapMan bin assignment (PLAZA 5.0)

Genes assigned to this bin (6):
Lsat_1_v5_gn_3_136621, Lsat_1_v5_gn_6_13321, Lsat_1_v5_gn_7_37560, Lsat_1_v5_gn_7_5161, Lsat_1_v5_gn_7_83220, Lsat_1_v5_gn_8_8000

MapMan bin: Solute transport > carrier-mediated transport > CPA superfamily > CPA-2 family > proton:potassium cation antiporter (KEA)
Identifier: 24.2.8.2.2
Parent bin: Solute transport > carrier-mediated transport > CPA superfamily > CPA-2 family
